Organism: Aquilegia oxysepala
Source: MapMan bin assignment (PLAZA 5.0)

Transporter (2):
Aqoxy3G00780, Aqoxy3G03262

MapMan bin: Phytohormone action > abscisic acid > transport
Identifier: 11.1.4
Parent bin: Phytohormone action > abscisic acid
Child terms with annotated genes: Phytohormone action > abscisic acid > transport > abscisic acid transporter (AIT) (2)
